Base excision repair - Halothermothrix orenii
KEGG pathway hor03410
Organism: Halothermothrix orenii (Prokaryotes > Bacteria > Clostridia > Halothermothrix)
Genes are placed on KEGG's reference pathway by orthology. The organism may not use every step.
Class: Genetic Information Processing > Replication and repair

Base excision repair (BER) is the predominant DNA damage repair pathway for the processing of small base lesions, derived from oxidation and alkylation damages. BER is normally defined as DNA repair initiated by lesion-specific DNA glycosylases and completed by either of the two sub-pathways: short-patch BER where only one nucleotide is replaced and long-patch BER where 2-13 nucleotides are replaced. Each sub-pathway of BER relies on the formation of protein complexes that assemble at the site of the DNA lesion and facilitate repair in a coordinated fashion. This process of complex formation appears to provide an increase in specificity and efficiency to the BER pathway, thereby facilitating the maintenance of genome integrity by preventing the accumulation of highly toxic repair intermediates.

Genes
Hore_10790: endonuclease III [K10773; EC 3.2.2.-, 4.2.99.18]
Hore_04870: formamidopyrimidine-DNA glycosylase [K10563; EC 3.2.2.23, 4.2.99.18]
Hore_11480: Uracil-DNA glycosylase [K21929; EC 3.2.2.27]
Hore_13850: uracil-DNA glycosylase [K21929; EC 3.2.2.27]
Hore_07910: apurinic endonuclease Apn1 [K01151; EC 3.1.21.2]
Hore_04860: DNA polymerase I [K02335; EC 2.7.7.7]
Hore_12210: single-stranded-DNA-specific exonuclease RecJ [K07462; EC 3.1.-.-]
Hore_02300: DNA ligase, NAD-dependent [K01972; EC 6.5.1.2]
